Organism: Homo sapiens

Components:
1. GOLM2 (Protein GOLM2, UniProt Q6P4E1)
2. KDM3A (Lysine-specific demethylase 3A, UniProt Q9Y4C1)

hu.MAP: huMAP3_01973.1
Evidence: machine learning method evidence used in automatic assertion (ECO:0008004)

Complex: Predicted complex GOLM2-KDM3A
Complex Portal accession: CPX-18835